RNA processing > RNA modification > tRNA methylation > TRM6-TRM61 tRNA adenosine-methyltransferase complex > component TRM61
Chenopodium quinoa, MapMan bin assignment (PLAZA 5.0)

Identifier: 16.5.7.1.1
Parent bin: RNA processing > RNA modification > tRNA methylation > TRM6-TRM61 tRNA adenosine-methyltransferase complex

Genes assigned to this bin (2):
- AUR62023705
- LOC110717355 (tRNA (adenine(58)-N(1))-methyltransferase catalytic subunit TRMT61A-like)
